Myo-inositol degradation into D-glucuronate in Gambusia affinis

Class: Polyol metabolism. Proteins placed by automatic annotation (unreviewed entries).

Sub-pathway: D-glucuronate from myo-inositol
Step 1 of 1: inositol oxygenase (EC 1.13.99.1). Genes: CCH79_00012271 (A0A315UTJ3)
  myo-inositol + O2 = D-glucuronate + H2O + H(+) [RHEA:23696]
